# Estrogen signaling pathway - Myotis yumanensis (Yuma myotis)
KEGG pathway myum04915
Organism: Myotis yumanensis (Yuma myotis) (Eukaryotes > Animals > Mammals > Chiroptera)
Projected from a reference pathway through KEGG orthologs, so not all of it need apply to this organism.
Class: Organismal Systems > Endocrine system

Interactions and regulation (reference wiring, genes placed by orthology)
* Key: -> activation, -| inhibition, => induced expression, =| repressed expression, --- binding, -+- dissociation, ..> indirect effect, -/- lost interaction, ... state change.
* Estradiol-17beta --- ESR1/ESR2
* Estradiol-17beta -> GPER1
* GPER1 -> GNAS/139013592 [GNAS]
* GNAS/139013592 [GNAS] -> SRC; ADCY1 group (ADCY1, ADCY2, ADCY3, ADCY4, ADCY5, ADCY6, ADCY7, ADCY8, ADCY9)
* SRC -> MMP2
* MMP2 -> HBEGF
* HBEGF -> HBEGF
* HBEGF -> EGFR
* EGFR -> SHC1 group (SHC1, SHC2, SHC3, SHC4); PIK3CD group (PIK3CD, PIK3CA, PIK3CB, PIK3R3, PIK3R1, PIK3R2)
* SHC1 group -> GRB2
* GRB2 -> SOS2/SOS1
* SOS2/SOS1 -> HRAS/KRAS/NRAS
* HRAS/KRAS/NRAS -> RAF1
* RAF1 -> MAP2K1/MAP2K2
* MAP2K1/MAP2K2 -> MAPK1/MAPK3
* MAPK1/MAPK3 -> ESR1/ESR2; CREB1 group (CREB1, ATF2, ATF4, CREB3L4, CREB3L3, CREB3L2, CREB3L1, CREB3, ATF6B, 139016446 [CREB5]) (phosphorylation)
* ESR1/ESR2 --- FOS/JUN/SP1
* PIK3CD group -> AKT2/AKT3/AKT1 (indirect effect)
* ADCY1 group -> 3',5'-Cyclic AMP
* 3',5'-Cyclic AMP -> PRKACB/PRKACA
* PRKACB/PRKACA -| RAF1
* the complex of NCOA1/NCOA2/NCOA3 + ESR1/ESR2 => BCL2; EBAG9; KRT19/KRT16/KRT10; CTSD; TFF1; PGR; GREB1
* the complex of NCOA1/NCOA2/NCOA3 + ESR1/ESR2 => TFF1; PGR; TGFA; RARA
* POMC -> OPRM1
* OPRM1 -> GNAI2 group (GNAI2, GNAI3, GNAI1, GNAO1)
* GNAI2 group -> KCNJ3 group (KCNJ3, KCNJ6, KCNJ9, KCNJ5)
* 4-Aminobutanoate -> GABBR1/GABBR2
* GABBR1/GABBR2 -> GNAI2 group
* GRM1 -> 139021168 [GNAQ]
* 139021168 [GNAQ] -> PLCB4 group (PLCB4, PLCB1, PLCB2, PLCB3)
* PLCB4 group -> Diacylglycerol; D-myo-Inositol 1,4,5-trisphosphate
* D-myo-Inositol 1,4,5-trisphosphate -> ITPR1/ITPR2/ITPR3
* Diacylglycerol -> PRKCD
* PRKCD -> ADCY1 group
* PRKACB/PRKACA -| KCNJ3 group
* PRKACB/PRKACA -> CREB1 group (phosphorylation)
* Calcium cation -> CALM3 group (CALM3, CALML6, CALML5, CALM1, CALM2, 139001798 [CALM], 139006314 [CALM], 139009651 [CALM], 139016088 [CALM], 139016822 [CALM])
* CALM3 group -> NOS3
* NOS3 -> Nitric oxide
* Nitric oxide -> CREB1 group
* Estradiol-17beta -> ESR1/ESR2
* ESR1/ESR2 -> SRC
* SRC -> PIK3CD group; HRAS/KRAS/NRAS
* AKT2/AKT3/AKT1 -> NOS3

Genes
* PIK3CD (139002846): (RefSeq) phosphatidylinositol 4,5-bisphosphate 3-kinase catalytic subunit delta isoform isoform X1 [K00922; EC 2.7.1.153]
* PIK3CA (139004081): (RefSeq) phosphatidylinositol 4,5-bisphosphate 3-kinase catalytic subunit alpha isoform [K00922; EC 2.7.1.153]
* PIK3CB (139022390): (RefSeq) phosphatidylinositol 4,5-bisphosphate 3-kinase catalytic subunit beta isoform isoform X1 [K00922; EC 2.7.1.153]
* CTSD (139018536): cathepsin D [K01379; EC 3.4.23.5]
* MMP2 (138996935): matrix metalloproteinase-2 (gelatinase A) [K01398; EC 3.4.24.24]
* BCL2 (139013922): apoptosis regulator Bcl-2 [K02161]
* CALM3 (138999455): (RefSeq) calmodulin-3 [K02183]
* CALML6 (139001589): (RefSeq) calmodulin-like protein 6 [K02183]
* 139001798: calmodulin-1-like [K02183]
* CALML5 (139006303): (RefSeq) calmodulin-like protein 5 [K02183]
* 139006314: calmodulin-like protein 3 [K02183]
* 139009651: calmodulin-1 [K02183]
* CALM1 (139010478): (RefSeq) calmodulin-1 [K02183]
* 139016088: calmodulin-1-like [K02183]
* 139016822: calmodulin-1-like [K02183]
* CALM2 (139019879): (RefSeq) calmodulin-2 [K02183]
* PIK3R3 (139003233): (RefSeq) phosphatidylinositol 3-kinase regulatory subunit gamma [K02649]
* PIK3R1 (139008634): (RefSeq) phosphatidylinositol 3-kinase regulatory subunit alpha isoform X1 [K02649]
* PIK3R2 (139011132): (RefSeq) phosphatidylinositol 3-kinase regulatory subunit beta [K02649]
* HRAS (139018599): (RefSeq) GTPase HRas isoform X1 [K02833]
* SOS2 (139013792): son of sevenless [K03099]
* SOS1 (139019838): son of sevenless [K03099]
* HSPA8 (138998029): (RefSeq) heat shock cognate 71 kDa protein [K03283]
* HSPA1B (139012690): (RefSeq) heat shock 70 kDa protein 1B [K03283]
* 139012691: heat shock 70 kDa protein 1 [K03283]
* 139012692: heat shock 70 kDa protein 1-like [K03283]
* 139009179: heat shock protein HSP 90-alpha [K04079]
* 139010135: heat shock protein HSP 90-alpha [K04079]
* HSP90AB1 (139012474): (RefSeq) heat shock protein HSP 90-beta [K04079]
* OPRM1 (139012073): mu-type opioid receptor [K04215]
* GPER1 (139011559): G-protein coupled estrogen receptor 1 [K04246]
* PRKACB (139003501): protein kinase A [K04345; EC 2.7.11.11]
* PRKACA (139011016): protein kinase A [K04345; EC 2.7.11.11]
* EGFR (139016584): epidermal growth factor receptor [K04361; EC 2.7.10.1]
* GRB2 (138994590): (RefSeq) growth factor receptor-bound protein 2 isoform X1 [K04364]
* RAF1 (139022440): RAF proto-oncogene serine/threonine-protein kinase [K04366; EC 2.7.11.1]
* MAP2K1 (139013923): mitogen-activated protein kinase kinase 1 [K04368; EC 2.7.12.2]
* MAP2K2 (139010841): mitogen-activated protein kinase kinase 2 [K04369; EC 2.7.12.2]
* MAPK1 (138997965): mitogen-activated protein kinase 1/3 [K04371; EC 2.7.11.24]
* MAPK3 (139009286): mitogen-activated protein kinase 1/3 [K04371; EC 2.7.11.24]
* ATF4 (139007581): cyclic AMP-dependent transcription factor ATF-4 [K04374]
* FOS (139011136): (RefSeq) LOW QUALITY PROTEIN: protein c-Fos [K04379]
* JUN (139003413): transcription factor AP-1 [K04448]
* ATF2 (139015220): cyclic AMP-dependent transcription factor ATF-2 [K04450]
* AKT2 (138997067): RAC serine/threonine-protein kinase [K04456; EC 2.7.11.1]
* AKT3 (138999269): RAC serine/threonine-protein kinase [K04456; EC 2.7.11.1]
* AKT1 (139008629): RAC serine/threonine-protein kinase [K04456; EC 2.7.11.1]
* GNAO1 (138997148): guanine nucleotide-binding protein G(o) subunit alpha [K04534]
* GRM1 (139012232): metabotropic glutamate receptor 1 [K04603]
* GABBR1 (139012763): gamma-aminobutyric acid type B receptor [K04615]
* GABBR2 (139020977): gamma-aminobutyric acid type B receptor [K04615]
* GNAI2 (138992480): guanine nucleotide-binding protein G(i) subunit alpha [K04630]
* GNAI3 (138996044): guanine nucleotide-binding protein G(i) subunit alpha [K04630]
* GNAI1 (139016472): guanine nucleotide-binding protein G(i) subunit alpha [K04630]
* GNAS (139013590): guanine nucleotide-binding protein G(s) subunit alpha [K04632]
* 139013592: guanine nucleotide-binding protein G(s) subunit alpha [K04632]
* 139021168: guanine nucleotide-binding protein G(q) subunit alpha [K04634]
* SP1 (139007087): transcription factor Sp1 [K04684]
* ITPR1 (138992530): inositol 1,4,5-triphosphate receptor type 1 [K04958]
* ITPR2 (139007261): inositol 1,4,5-triphosphate receptor type 2 [K04959]
* ITPR3 (139012611): inositol 1,4,5-triphosphate receptor type 3 [K04960]
* KCNJ3 (139015310): potassium inwardly-rectifying channel subfamily J member 3 [K04997]
* KCNJ5 (138997578): potassium inwardly-rectifying channel subfamily J member 5 [K04999]
* KCNJ6 (139004293): potassium inwardly-rectifying channel subfamily J member 6 [K05000]
* KCNJ9 (138995840): potassium inwardly-rectifying channel subfamily J member 9 [K05002]
* POMC (139019371): proopiomelanocortin [K05228]
* SRC (139013872): (RefSeq) proto-oncogene tyrosine-protein kinase Src isoform X1 [K05704; EC 2.7.10.2]
* PLCB4 (139013699): (RefSeq) 1-phosphatidylinositol 4,5-bisphosphate phosphodiesterase beta-4 isoform X1 [K05858; EC 3.1.4.11]
* PLCB1 (139013700): (RefSeq) 1-phosphatidylinositol 4,5-bisphosphate phosphodiesterase beta-1 isoform X1 [K05858; EC 3.1.4.11]
* PLCB2 (139017029): (RefSeq) 1-phosphatidylinositol 4,5-bisphosphate phosphodiesterase beta-2 isoform X1 [K05858; EC 3.1.4.11]
* PLCB3 (139018698): (RefSeq) 1-phosphatidylinositol 4,5-bisphosphate phosphodiesterase beta-3 isoform X1 [K05858; EC 3.1.4.11]
* CREB1 (139014962): cyclic AMP-responsive element-binding protein 1 [K05870]
* PRKCD (138992212): novel protein kinase C delta type [K06068; EC 2.7.11.13]
* SHC1 (138995395): SHC-transforming protein 1 [K06279]
* KRT19 (138993826): keratin, type I cytoskeletal 19 [K07604]
* KRT16 (138993988): keratin, type I cytoskeletal 16 [K07604]
* KRT10 (138994105): keratin, type I cytoskeletal 10 isoform X1 [K07604]
* KRAS (139007267): (RefSeq) GTPase KRas isoform X1 [K07827]
* NRAS (138995405): (RefSeq) GTPase NRas [K07828]
* ADCY1 (139016597): adenylate cyclase 1 [K08041; EC 4.6.1.1]
* ADCY2 (139008573): adenylate cyclase 2 [K08042; EC 4.6.1.1]
* ADCY3 (139019732): adenylate cyclase 3 [K08043; EC 4.6.1.1]
* ADCY4 (139018554): adenylate cyclase 4 [K08044; EC 4.6.1.1]
* ADCY5 (139003913): adenylate cyclase 5 [K08045; EC 4.6.1.1]
* ADCY6 (139007180): adenylate cyclase 6 [K08046; EC 4.6.1.1]
* ADCY7 (138997007): adenylate cyclase 7 [K08047; EC 4.6.1.1]
* ADCY8 (138993237): adenylate cyclase 8 [K08048; EC 4.6.1.1]
* ADCY9 (139009105): adenylate cyclase 9 [K08049; EC 4.6.1.1]
* HBEGF (139010419): (RefSeq) proheparin-binding EGF-like growth factor isoform X1 [K08523]
* RARA (138994014): retinoic acid receptor alpha [K08527]
* ESR1 (139012080): estrogen receptor alpha [K08550]
* ESR2 (139012533): estrogen receptor beta [K08551]
* PGR (139017461): progesterone receptor [K08556]
* TGFA (139019449): transforming growth factor, alpha [K08774]
* 139016446: cyclic AMP-responsive element-binding protein 5 [K09047]
* CREB3L4 (138995702): cyclic AMP-responsive element-binding protein 3 [K09048]
* CREB3L3 (139010842): cyclic AMP-responsive element-binding protein 3 [K09048]
* CREB3L2 (139016231): cyclic AMP-responsive element-binding protein 3 [K09048]
* CREB3L1 (139018904): cyclic AMP-responsive element-binding protein 3 [K09048]
* CREB3 (139021062): cyclic AMP-responsive element-binding protein 3 [K09048]
* ATF6B (139012673): cyclic AMP-dependent transcription factor ATF-6 beta [K09049]
* NCOA1 (139019729): nuclear receptor coactivator 1 [K09101; EC 2.3.1.48]
* HSP90B1 (139007464): (RefSeq) endoplasmin [K09487]
* FKBP4 (139006821): FK506-binding protein 4/5 [K09571; EC 5.2.1.8]
* FKBP5 (139012579): FK506-binding protein 4/5 [K09571; EC 5.2.1.8]
* NCOA2 (138993376): nuclear receptor coactivator 2 [K11255]
* NCOA3 (139014075): nuclear receptor coactivator 3 [K11256; EC 2.3.1.48]
* NOS3 (139016076): nitric-oxide synthase, endothelial [K13242; EC 1.14.13.39]
* SHC2 (139010728): SHC-transforming protein 2 [K17447]
* SHC3 (138998810): SHC-transforming protein 3 [K17448]
* SHC4 (139015564): SHC-transforming protein 4 [K17449]
* EBAG9 (138992914): estrogen receptor-binding fragment-associated gene 9 protein [K22455]
* TFF1 (139004265): trefoil factor 1 [K22456]
* GREB1 (139019353): growth regulating estrogen receptor binding 1 [K27477]
